A KEGG organism pathway
Organism: Streptomyces goshikiensis (Prokaryotes > Bacteria > Actinomycetota > Streptomyces)
The steps and any description are KEGG's general ones. This genome's genes are matched to them by orthology.

[Reactions]
  Homogentisate => 4-Maleylacetoacetate. Homogentisate + Oxygen <=> 4-Maleylacetoacetate (R02519, EC 1.13.11.5). Catalysed by homogentisate 1,2-dioxygenase: hmgA (PET44_07495).
  4-Fumarylacetoacetate => Fumarate + Acetoacetate. Acetoacetate + Fumarate <=> 4-Fumarylacetoacetate + H2O (R01364, EC 3.7.1.2). Catalysed by fumarylacetoacetase: fahA (PET44_19075).
  Acrylamide => Acrylic acid. Acrylic acid + Ammonia <=> Acrylamide + H2O (R05551, EC 3.5.1.4). Catalysed by amidase: PET44_28140, PET44_33725, PET44_33980.
  Phenylacetaldehyde => Phenylacetic acid. Phenylacetaldehyde + NAD+ + H2O <=> Phenylacetic acid + NADH + H+ (R02536, EC 1.2.1.39). Catalysed by phenylacetaldehyde dehydrogenase: PET44_06150.
  2-Phenylacetamide => Phenylacetic acid. 2-Phenylacetamide + H2O <=> Phenylacetic acid + Ammonia (R02540, EC 3.5.1.4). Catalysed by amidase: PET44_28140, PET44_33725, PET44_33980.

The pathway described above: Styrene degradation - Streptomyces goshikiensis
KEGG pathway sgk00643
Class: Metabolism > Xenobiotics biodegradation and metabolism
